# Protein homeostasis > ubiquitin-proteasome system > 26S proteasome > 20S core particle

Organism: Cucumis sativus
Source: MapMan bin assignment (MapMan store resource 536)

Protein homeostasis > ubiquitin-proteasome system > 26S proteasome > 20S core particle > alpha-type components (8):
csav3_1g046270, csav3_2g028900, csav3_4g031710, csav3_7g034340, csav3_4g025500, csav3_3g000690, csav3_4g032560, csav3_6g047290

Protein homeostasis > ubiquitin-proteasome system > 26S proteasome > 20S core particle > beta-type components (9):
csav3_3g013100 csav3_3g009670 csav3_7g025230 csav3_2g031230 csav3_6g021700 csav3_5g030400 csav3_6g032330 csav3_5g037190 csav3_6g034220

Protein homeostasis > ubiquitin-proteasome system > 26S proteasome > 20S core particle > assembly (6):
csav3_3g003990 csav3_4g025810 csav3_5g018880 csav3_5g027340 csav3_5g039100 csav3_7g010150

Identifier: 19.2.5.1
Parent bin: Protein homeostasis > ubiquitin-proteasome system > 26S proteasome
Child terms with annotated genes: Protein homeostasis > ubiquitin-proteasome system > 26S proteasome > 20S core particle > alpha-type components (8); Protein homeostasis > ubiquitin-proteasome system > 26S proteasome > 20S core particle > beta-type components (9); Protein homeostasis > ubiquitin-proteasome system > 26S proteasome > 20S core particle > assembly (6)
